A KEGG organism pathway
Organism: Pteronotus mesoamericanus (Parnell's mustached bat) (Eukaryotes > Animals > Mammals > Chiroptera)
Derived from the reference map by orthology, which does not show that the pathway is active here.

Interactions and regulation (reference wiring, genes placed by orthology):
  Key: -> activation, -| inhibition, => induced expression, =| repressed expression, --- binding, -+- dissociation, ..> indirect effect, -/- lost interaction, ... state change.
  PTH -> PTH1R
  PTH1R -> GNAS/129070597 [GNAS]
  GNAS/129070597 [GNAS] -> ADCY6/ADCY9
  ADCY6/ADCY9 -> 3',5'-Cyclic AMP
  3',5'-Cyclic AMP -> PRKACA/PRKACB
  PRKACA/PRKACB -> TRPV5 (phosphorylation)
  Calcitriol --- VDR
  VDR => TRPV5; CALB1; SLC8A3/SLC8A1/SLC8A2
  Estradiol-17beta --- ESR1
  ESR1 => TRPV5; CALB1; ATP2B4 group (ATP2B4, ATP2B3, ATP2B1, ATP2B2); SLC8A3/SLC8A1/SLC8A2
  RAB11A --- TRPV5
  TRPV5 --- RAB11A
  KL -> ATP1A1 group (ATP1A1, ATP1A3, ATP1B4, ATP1B2, ATP1B1, ATP1B3, FXYD2, 129062260 [ATP1A], 129062319 [ATP1A])
  ATP1A1 group -> SLC8A3/SLC8A1/SLC8A2 (indirect effect)
  KLK1 -> BDKRB2
  BDKRB2 -> 129078244 [GNAQ]
  129078244 [GNAQ] -> PLCB2 group (PLCB2, PLCB3, PLCB4, PLCB1)
  PLCB2 group -> Diacylglycerol
  Diacylglycerol -> PRKCA/PRKCB/PRKCG
  PRKCA/PRKCB/PRKCG -> TRPV5 (phosphorylation)
  KL -> TRPV5
  Calcium cation --- CALB1
  Calcium cation -+- CALB1

Genes:
  DNM2 (129061443): dynamin-2 isoform X1 [K23484; EC 3.6.5.5]
  PRKACA (129061554): cAMP-dependent protein kinase catalytic subunit alpha [K04345; EC 2.7.11.11]
  129062260: sodium/potassium-transporting ATPase subunit alpha-2 isoform X1 [K01539; EC 7.2.2.13]
  ATP2B4 (129062310): plasma membrane calcium-transporting ATPase 4 isoform X1 [K05850; EC 7.2.2.10]
  129062319: sodium/potassium-transporting ATPase subunit alpha-4 isoform X1 [K01539; EC 7.2.2.13]
  TRPV5 (129063264): transient receptor potential cation channel subfamily V member 5 [K04974]
  ATP1A1 (129063843): sodium/potassium-transporting ATPase subunit alpha-1 [K01539; EC 7.2.2.13]
  PLCB2 (129064066): 1-phosphatidylinositol 4,5-bisphosphate phosphodiesterase beta-2 [K05858; EC 3.1.4.11]
  RAB11A (129064163): ras-related protein Rab-11A [K07904]
  129065184: AP-2 complex subunit beta-1 [K11825]
  ATP1B4 (129065423): protein ATP1B4 isoform X1 [K01540]
  PRKACB (129065641): cAMP-dependent protein kinase catalytic subunit beta isoform X1 [K04345; EC 2.7.11.11]
  BDKRB2 (129065694): B2 bradykinin receptor [K03916]
  SLC8A3 (129065929): sodium/calcium exchanger 3 isoform X1 [K05849]
  SLC8A1 (129065939): sodium/calcium exchanger 1 isoform X1 [K05849]
  CLTB (129066712): clathrin light chain B isoform X1 [K04645]
  129066957: AP-2 complex subunit beta-1 [K11825]
  ESR1 (129067858): estrogen receptor isoform X1 [K08550]
  AP2A2 (129068487): AP-2 complex subunit alpha-2 isoform X1 [K11824]
  PLCB3 (129068613): 1-phosphatidylinositol 4,5-bisphosphate phosphodiesterase beta-3 [K05858; EC 3.1.4.11]
  PRKCA (129070225): protein kinase C alpha type [K02677; EC 2.7.11.13]
  GNAS (129070595): guanine nucleotide-binding protein G(s) subunit alpha isoforms XLas isoform X1 [K04632]
  129070597: neuroendocrine secretory protein 55-like [K04632]
  129070826: AP-2 complex subunit beta-1 [K11825]
  PLCB4 (129070855): 1-phosphatidylinositol 4,5-bisphosphate phosphodiesterase beta-4 isoform X1 [K05858; EC 3.1.4.11]
  PLCB1 (129070857): 1-phosphatidylinositol 4,5-bisphosphate phosphodiesterase beta-1 isoform X1 [K05858; EC 3.1.4.11]
  CLTC (129071566): clathrin heavy chain 1 isoform X1 [K04646]
  ATP1B2 (129072291): sodium/potassium-transporting ATPase subunit beta-2 [K01540]
  ATP2B3 (129074353): plasma membrane calcium-transporting ATPase 3 isoform X1 [K05850; EC 7.2.2.10]
  ATP1A3 (129075409): sodium/potassium-transporting ATPase subunit alpha-3 [K01539; EC 7.2.2.13]
  ATP2B1 (129075941): plasma membrane calcium-transporting ATPase 1 isoform X1 [K05850; EC 7.2.2.10]
  PRKCB (129076731): protein kinase C beta type isoform X1 [K19662; EC 2.7.11.13]
  AP2M1 (129077058): AP-2 complex subunit mu [K11826]
  129078244: guanine nucleotide-binding protein G(q) subunit alpha [K04634]
  DNM1 (129079241): dynamin-1 isoform X1 [K01528; EC 3.6.5.5]
  CLTA (129079422): clathrin light chain A isoform X1 [K04644]
  PTH (129080781): parathyroid hormone [K05261]
  KL (129081139): klotho [K14756; EC 3.2.1.31]
  PRKCG (129081586): protein kinase C gamma type isoform X1 [K19663; EC 2.7.11.13]
  DNM3 (129082036): dynamin-3 isoform X1 [K01528; EC 3.6.5.5]
  ATP1B1 (129082056): sodium/potassium-transporting ATPase subunit beta-1 [K01540]
  AP2S1 (129082772): AP-2 complex subunit sigma [K11827]
  SLC8A2 (129082780): sodium/calcium exchanger 2 isoform X1 [K05849]
  AP2A1 (129082942): AP-2 complex subunit alpha-1 isoform X1 [K11824]
  KLK1 (129082971): kallikrein-1 [K01325; EC 3.4.21.35]
  ADCY9 (129083643): adenylate cyclase type 9 [K08049; EC 4.6.1.1]
  VDR (129084682): vitamin D3 receptor [K08539]
  ADCY6 (129084881): adenylate cyclase type 6 [K08046; EC 4.6.1.1]
  FXYD2 (129085923): sodium/potassium-transporting ATPase subunit gamma isoform X1 [K01538]
  AP2B1 (129086551): AP-2 complex subunit beta isoform X1 [K11825]
  PTH1R (129087780): parathyroid hormone/parathyroid hormone-related peptide receptor [K04585]
  ATP1B3 (129087864): sodium/potassium-transporting ATPase subunit beta-3 [K01540]
  ATP2B2 (129088193): plasma membrane calcium-transporting ATPase 2 isoform X1 [K05850; EC 7.2.2.10]
  CALB1 (129088208): calbindin [K14757]

Compounds on the reference map, across all species:
Calcium cation; Diacylglycerol; Potassium cation; 3',5'-Cyclic AMP; Estradiol-17beta; D-myo-Inositol 1,4,5-trisphosphate; Sodium cation; Calcitriol

The pathway described above: Endocrine and other factor-regulated calcium reabsorption - Pteronotus mesoamericanus (Parnell's mustached bat)
KEGG pathway ppam04961
Class: Organismal Systems > Excretory system

Calcium (Ca2+) is essential for numerous physiological functions including intracellular signalling processes, neuronal excitability, muscle contraction and bone formation. Therefore, its homeostasis is finely maintained through the coordination of intestinal absorption, renal reabsorption, and bone resorption. In kidney, the late part of the distal convoluted tubule (DCT) and the connecting tubule (CNT) are the site of active Ca2+ transport and precisely regulate Ca2+ reabsorption. Following Ca2+ entry through TRPV5, Ca2+ bound to calbindin-D28K diffuses to the basolateral side, where it is extruded into the blood compartment through NCX1 and to a lesser extent PMCA1b. In the urinary compartment, both klotho and tissue kallikrein (TK) increase the apical abundance of TRPV5. In the blood compartment, PTH, 1,25(OH)2D3 and estrogen increase the transcription and protein expression of the luminal Ca2+ channels, calbindins, and the extrusion systems.

Related pathways:
  Endocytosis; Tight junction
